MapMan bin: Secondary metabolism > terpenoids > isoprenyl diphosphate biosynthesis > geranyl diphosphate synthase complex > catalytic subunit LSU/IDS11
Species: Quercus lobata
Database: MapMan bin assignment (PLAZA 5.0)
Identifier: 9.1.3.1.1
Parent bin: Secondary metabolism > terpenoids > isoprenyl diphosphate biosynthesis > geranyl diphosphate synthase complex

Genes assigned to this bin (1):
- LOC115995463 (geranylgeranyl pyrophosphate synthase, chloroplastic-like)
